Organism: Saccharum spontaneum
Source: MapMan bin assignment (PLAZA 5.0)

Genes assigned to this bin (9):
Sspon.04G0005620-2B, Sspon.04G0005620-3D, Sspon.04G0012760-1A, Sspon.04G0012760-1T, Sspon.04G0012760-2B, Sspon.04G0012760-3C, Sspon.05G0004010-1A, Sspon.05G0004010-2C, Sspon.05G0004010-3D

MapMan bin: Cell cycle organisation > mitosis and meiosis > metaphase to anaphase transition > Anaphase-Promoting Complex/Cyclosome (APC/C)-dependent ubiquitination > activator protein (CDC20)
Identifier: 13.3.3.1.4
Parent bin: Cell cycle organisation > mitosis and meiosis > metaphase to anaphase transition > Anaphase-Promoting Complex/Cyclosome (APC/C)-dependent ubiquitination
